Phenylalanine metabolism - Macaca fascicularis (crab-eating macaque)
KEGG pathway mcf00360
Organism: Macaca fascicularis (crab-eating macaque) (Eukaryotes > Animals > Mammals > Primates)
Projected from a reference pathway through KEGG orthologs, so not all of it need apply to this organism.
Class: Metabolism > Amino acid metabolism

## Reactions
- Phenylpyruvate <=> L-Phenylalanine. L-Phenylalanine + 2-Oxoglutarate <=> Phenylpyruvate + L-Glutamate (R00694, EC 2.6.1.1, 2.6.1.5). Catalysed by tyrosine aminotransferase: TAT (102144775); aspartate aminotransferase, cytoplasmic: GOT1 (101865666), GOT1L1 (102142672); aspartate aminotransferase, mitochondrial: GOT2 (101867025).
- Phenylpyruvate => 2-Hydroxyphenylacetate. Phenylpyruvate + Oxygen <=> 2-Hydroxyphenylacetate + CO2 (R01372, EC 1.13.11.27). Catalysed by 4-hydroxyphenylpyruvate dioxygenase: HPD (102132519).
- Phenylacetaldehyde <=> Phenylacetic acid. Phenylacetaldehyde + NAD+ + H2O <=> Phenylacetic acid + NADH + H+ (R02536, EC 1.2.1.5). Catalysed by aldehyde dehydrogenase (NAD(P)+): ALDH3B1 (102120140), ALDH3B2 (102122172), ALDH3A1 (102140050).
- Phenylacetaldehyde <=> Phenylacetic acid. Phenylacetaldehyde + NADP+ + H2O <=> Phenylacetic acid + NADPH + H+ (R02537, EC 1.2.1.5). Catalysed by aldehyde dehydrogenase (NAD(P)+): ALDH3B1, ALDH3B2, ALDH3A1.
- Phenylpyruvate <=> 2-Hydroxy-3-phenylpropenoate (R01378, EC 5.3.2.1). Catalysed by phenylpyruvate tautomerase: MIF (101867092).
- L-Phenylalanine => Phenylpyruvate. L-Phenylalanine + H2O + Oxygen <=> Phenylpyruvate + Ammonia + Hydrogen peroxide (R00689, EC 1.4.3.2). Catalysed by L-amino-acid oxidase: IL4I1 (102115096).
- L-Phenylalanine => Phenethylamine. L-Phenylalanine <=> Phenethylamine + CO2 (R00699, EC 4.1.1.28). Catalysed by aromatic-L-amino-acid/L-tryptophan decarboxylase: DDC (102119567).
- Phenethylamine <=> Phenylacetaldehyde. Phenethylamine + Oxygen + H2O <=> Phenylacetaldehyde + Ammonia + Hydrogen peroxide (R02613, EC 1.4.3.21, 1.4.3.4). Catalysed by monoamine oxidase: MAOB (101925100), MAOA (102146667); primary-amine oxidase: AOC2 (102141512), AOC3 (102140322).
- L-Phenylalanine => L-Tyrosine. Tetrahydrobiopterin + L-Phenylalanine + Oxygen <=> Dihydrobiopterin + L-Tyrosine + H2O (R01795, EC 1.14.16.1). Catalysed by phenylalanine-4-hydroxylase: PAH (102130988).

## Compounds on the reference map, across all species
Pyruvate; Acetyl-CoA; Succinate; L-Phenylalanine; L-Tyrosine; Acetaldehyde; Succinyl-CoA; Fumarate; Phenylpyruvate; trans-Cinnamate; Benzoyl-CoA; Phenylacetyl-CoA; 2-Hydroxy-2,4-pentadienoate; Phenylacetaldehyde; 4-Hydroxyphenylacetate; 3-(2-Hydroxyphenyl)propanoate; trans-2-Hydroxycinnamate; alpha-Oxo-benzeneacetic acid; 3-Oxoadipyl-CoA; D-Phenylalanine; 2-Phenylacetamide; 2-Hydroxy-3-phenylpropenoate; N-Acetyl-L-phenylalanine; 4-Hydroxy-2-oxopentanoate; 3-(2,3-Dihydroxyphenyl)propanoate; Phenylacetylglutamine; 2-Hydroxy-6-oxonona-2,4-diene-1,9-dioate; Phenethylamine; 3-Hydroxyphenylacetate; Phenylacetylglycine; Phenyllactate; Phenylpropanoate; 2-Hydroxyphenylacetate; Phenylethyl alcohol; 2,6-Dihydroxyphenylacetate; Phenylacetic acid; 3-(3-Hydroxyphenyl)propanoic acid; cis-3-(Carboxy-ethyl)-3,5-cyclo-hexadiene-1,2-diol; trans-3-Hydroxycinnamate; cis-3-(3-Carboxyethenyl)-3,5-cyclohexadiene-1,2-diol; trans-2,3-Dihydroxycinnamate; 2-Hydroxy-6-ketononatrienedioate; 5-Carboxy-2-pentenoyl-CoA; (3S)-3-Hydroxyadipyl-CoA; Phenylglyoxylyl-CoA; 3-Oxo-5,6-dehydrosuberyl-CoA; 3-Oxo-5,6-dehydrosuberyl-CoA semialdehyde; 2-Oxepin-2(3H)-ylideneacetyl-CoA; 2-(1,2-Epoxy-1,2-dihydrophenyl)acetyl-CoA

## Related pathways
- Glycolysis / Gluconeogenesis; Citrate cycle (TCA cycle); Tyrosine metabolism; Phenylalanine, tyrosine and tryptophan biosynthesis

## References
- Nishizuka Y et al. [Cellular Functions and Metabolic Maps] (In Japanese) Tokyo Kagaku Dojin (1997)
- Arai H et al. Genetic organization and characteristics of the 3-(3-hydroxyphenyl)propionic acid degradation pathway of Comamonas testosteroni TA441. Microbiology 145 ( Pt 10):2813-20 (1999) doi:10.1099/00221287-145-10-2813
- Diaz E et al. Characterization of the hca cluster encoding the dioxygenolytic pathway for initial catabolism of 3-phenylpropionic acid in Escherichia coli K-12. J Bacteriol 180:2915-23 (1998) PMID:9603882
- Ferrandez A et al. Genetic characterization and expression in heterologous hosts of the 3-(3-hydroxyphenyl)propionate catabolic pathway of Escherichia coli K-12. J Bacteriol 179:2573-81 (1997) PMID:9098055
- Hwang JY et al. Simultaneous synthesis of 2-phenylethanol and L-homophenylalanine using aromatic transaminase with yeast Ehrlich pathway. Biotechnol Bioeng 102:1323-9 (2009) doi:10.1002/bit.22178
- Teufel R et al. Bacterial phenylalanine and phenylacetate catabolic pathway revealed. Proc Natl Acad Sci U S A 107:14390-5 (2010) doi:10.1073/pnas.1005399107
